A KEGG organism pathway
Organism: Salicibibacter halophilus (Prokaryotes > Bacteria > Bacilli > Salicibibacter)
Derived from the reference map by orthology, which does not show that the pathway is active here.

## Reaction sequence 1 (genes listed for only part of it)
Step 1: L-Tryptophan => L-Formylkynurenine. L-Tryptophan + Oxygen <=> L-Formylkynurenine (R00678, EC 1.13.11.11). Catalysed by tryptophan 2,3-dioxygenase: kynA (EPH95_09860).
Step 2: L-Formylkynurenine => L-Kynurenine. L-Formylkynurenine + H2O <=> Formate + L-Kynurenine (R01959, EC 3.5.1.9). Catalysed by arylformamidase: kynB (EPH95_09855).
Step 3: L-Kynurenine => 3-Hydroxy-L-kynurenine. Reaction R01960. No gene is listed for this step.
Step 4: 3-Hydroxy-L-kynurenine => 3-Hydroxyanthranilate. 3-Hydroxy-L-kynurenine + H2O <=> 3-Hydroxyanthranilate + L-Alanine (R02668, EC 3.7.1.3). Catalysed by kynureninase: kynU (EPH95_09850).
Step 5: 3-Hydroxyanthranilate => 2-Amino-3-carboxymuconate semialdehyde. Reaction R02665. No gene is listed for this step.
Step 6: 2-Amino-3-carboxymuconate semialdehyde => 2-Aminomuconate semialdehyde. 2-Amino-3-carboxymuconate semialdehyde <=> 2-Aminomuconate semialdehyde + CO2 (R04323, EC 4.1.1.45). Catalysed by aminocarboxymuconate-semialdehyde decarboxylase: EPH95_15080.
Step 7: 2-Aminomuconate semialdehyde => 2-Aminomuconate. 2-Aminomuconate semialdehyde + NAD+ + H2O <=> 2-Aminomuconate + H+ + NADH (R03889, EC 1.2.1.32). Catalysed by aminomuconate-semialdehyde/2-hydroxymuconate-6-semialdehyde dehydrogenase: EPH95_15025.

## Further reactions
3-Hydroxyanthranilate => Cinnavalininate. 2 3-Hydroxyanthranilate + 4 Oxygen <=> Cinnavalininate + 2 Superoxide + 2 Hydrogen peroxide + 2 H+ (R02670, EC 1.11.1.6). Catalysed by catalase: EPH95_02030, EPH95_05705, EPH95_08825.
Indole-3-acetaldehyde => Indole-3-acetate. Indole-3-acetaldehyde + NAD+ + H2O <=> Indole-3-acetate + NADH + H+ (R02678, EC 1.2.1.3). Catalysed by aldehyde dehydrogenase (NAD+): EPH95_06380, EPH95_14490.
(Indol-3-yl)acetamide => Indole-3-acetate. (Indol-3-yl)acetamide + H2O <=> Indole-3-acetate + Ammonia (R03096, EC 3.5.1.4). Catalysed by amidase: EPH95_13640, EPH95_15160.
L-Formylkynurenine => Formylanthranilate. L-Formylkynurenine + H2O <=> Formylanthranilate + L-Alanine (R03936, EC 3.7.1.3). Catalysed by kynureninase: kynU.
Formylanthranilate => Anthranilate. Formylanthranilate + H2O <=> Formate + Anthranilate (R00988, EC 3.5.1.9). Catalysed by arylformamidase: kynB.
L-Kynurenine => Anthranilate. L-Kynurenine + H2O <=> Anthranilate + L-Alanine (R00987, EC 3.7.1.3). Catalysed by kynureninase: kynU.
2-Oxoadipate => Glutaryl-CoA. 2-Oxoadipate + CoA + NAD+ <=> Glutaryl-CoA + CO2 + NADH + H+ (R01933, EC 1.2.1.-). Catalysed by dihydrolipoyl dehydrogenase: lpdA (EPH95_00750), lpdA (EPH95_05205); 2-oxoglutarate dehydrogenase E2 component (dihydrolipoamide succinyltransferase): odhB (EPH95_01595).
Acetoacetyl-CoA => Acetyl-CoA. 2 Acetyl-CoA <=> CoA + Acetoacetyl-CoA (R00238, EC 2.3.1.9). Catalysed by acetyl-CoA C-acetyltransferase: EPH95_02005, EPH95_03255, EPH95_03355, EPH95_04325, EPH95_04480, EPH95_11605, EPH95_16075.
5-Hydroxy-N-formylkynurenine => 5-Hydroxykynurenine. 5-Hydroxy-N-formylkynurenine + H2O <=> 5-Hydroxykynurenine + Formate (R04911, EC 3.5.1.9). Catalysed by arylformamidase: kynB.
5-Hydroxyindoleacetaldehyde => 5-Hydroxyindoleacetate. 5-Hydroxyindoleacetaldehyde + NAD+ + H2O <=> 5-Hydroxyindoleacetate + H+ + NADH (R04903, EC 1.2.1.3). Catalysed by aldehyde dehydrogenase (NAD+): EPH95_06380, EPH95_14490.

## Compounds on the reference map, across all species
Acetyl-CoA; L-Tryptophan; Anthranilate; 2-Oxoadipate; L-Kynurenine; Indolepyruvate; Acetoacetyl-CoA; Tryptamine; Indole; Glutaryl-CoA; 3-Hydroxyanthranilate; Indole-3-acetaldehyde; 5-Hydroxy-L-tryptophan; Serotonin; Crotonoyl-CoA; Indole-3-acetate; Indole-3-ethanol; N-Acetylserotonin; 7,8-Dihydroxykynurenate; (S)-3-Hydroxybutanoyl-CoA; 7,8-Dihydro-7,8-dihydroxykynurenate; 4-(2-Aminophenyl)-2,4-dioxobutanoate; Melatonin; 4-Hydroxy-2-quinolinecarboxylic acid; 2-Aminophenol; 2-Aminophenoxazin-3-one; N-Acetylisatin; 2-Aminomuconate; N-Acetylindoxyl; Xanthurenic acid; (Indol-3-yl)acetamide; L-Formylkynurenine; 2,3-Dihydroxyindole; Indole-3-acetaldehyde oxime; 3-Indoleacetonitrile; 3-Hydroxy-L-kynurenine; (Indol-3-yl)glycolaldehyde; gamma-Oxalocrotonate; 2-Formylaminobenzaldehyde; Quinolinate; 2-Aminomuconate semialdehyde; 2-Amino-3-carboxymuconate semialdehyde; 5-Hydroxyindoleacetaldehyde; 5-Hydroxyindoleacetate; 3-Hydroxykynurenamine; 4,8-Dihydroxyquinoline; 5-Hydroxykynurenamine; 4,6-Dihydroxyquinoline; Cinnavalininate; 5-(3'-Carboxy-3'-oxopropenyl)-4,6-dihydroxypicolinate; Formyl-N-acetyl-5-methoxykynurenamine; 6-Hydroxymelatonin; 3-Methylindolepyruvate; 4-(2-Amino-3-hydroxyphenyl)-2,4-dioxobutanoate; 5-Hydroxyindolepyruvate; Formyl-5-hydroxykynurenamine; 5-Hydroxy-N-formylkynurenine; 5-Hydroxykynurenine; 4-(2-Amino-5-hydroxyphenyl)-2,4-dioxobutanoate; Formylanthranilate; 5-(2'-Formylethyl)-4,6-dihydroxypicolinate; 5-(2'-Carboxyethyl)-4,6-dihydroxypicolinate; 5-(3'-Carboxy-3'-oxopropyl)-4,6-dihydroxypicolinate; Indoxyl; 5-Methoxytryptamine; 5-Methoxyindoleacetate; 6-Hydroxykynurenate; 8-Methoxykynurenate; 3-Methoxyanthranilate; 5-Hydroxyindoleacetylglycine; 3-Methyldioxyindole; 2-Formaminobenzoylacetate; Glucobrassicin; N-Methylserotonin; N-Methyltryptamine; Skatole; Picolinic acid; Indolylmethylthiohydroximate; Indolylmethyl-desulfoglucosinolate; S-(Indolylmethylthiohydroximoyl)-L-cysteine; N-Hydroxyl-tryptamine; (R)-(Indol-3-yl)lactate; 2-Oxoindole-3-acetate

The pathway described above: Tryptophan metabolism - Salicibibacter halophilus
KEGG pathway sale00380
Class: Metabolism > Amino acid metabolism

## Related pathways
Glycolysis / Gluconeogenesis; Benzoate degradation; Phenylalanine, tyrosine and tryptophan biosynthesis; Aminobenzoate degradation; Nicotinate and nicotinamide metabolism
